A KEGG organism pathway
Organism: Neomonachus schauinslandi (Hawaiian monk seal) (Eukaryotes > Animals > Mammals > Carnivora)
The steps and any description are KEGG's general ones. This genome's genes are matched to them by orthology.

[Interactions and regulation (reference wiring, genes placed by orthology)]
* PRNP changes state to PRNP.
* PRNP binds NCAM2/NCAM1 and LAMC1.
* PRNP activates STIP1 and FYN.
* PRNP indirectly activates SOD1.
* PRNP indirectly inhibits BAX.
* STIP1 activates 3',5'-Cyclic AMP.
* 3',5'-Cyclic AMP activates PRKACB/PRKACA.
* PRNP binds HSPA5.
* Calcium cation activates PPP3CA group (PPP3CA, PPP3CC, PPP3CB, PPP3R2, PPP3R1).
* PPP3CA group activates BAD by dephosphorylation.
* PRNP inhibits HSPA5.
* PRNP indirectly activates RYR1/RYR2/RYR3 and ITPR1/ITPR2/ITPR3.
* HSPA5 inhibits EIF2AK3.
* EIF2AK3 activates EIF2S1.
* EIF2S1 activates ATF4.
* ATF4 induces expression of DDIT3.
* 110586231 [CASP12] activates CASP3.
* PRNP inhibits CACNA1B group (CACNA1B, CACNA1C, CACNA1D, CACNA1F, CACNA1S).
* PRNP inhibits the complex of PSMA2 group (PSMA2, PSMA4, PSMA7, PSMA8, PSMA5, PSMA1, PSMA3, PSMB6, PSMB7, PSMB3, PSMB2, PSMB1, PSMB4, 110575558 [PSMA6], 110586922 [PSMA6], 110585398 [PSMA2], 110574051 [PSMA1], 110580904 [PSMA1], 110590740 [PSMA1], 110590831 [PSMA1], 123324042 [PSMA1]) + PSMC2 group (PSMC2, PSMC1, PSMC4, PSMC6, PSMC3, PSMC5, PSMD2, PSMD1, PSMD3, PSMD9, PSMD12, PSMD11, PSMD6, PSMD7, PSMD13, PSMD4, PSMD14, PSMD8, ADRM1, SEM1, 110570779 [PSMC2], 110583235 [PSMC1], 110578730 [PSMC6], 110589248 [PSMD6], 110583668 [SHFM1]).
* 110575385 [CYC] group (110575385 [CYC], 110579961 [CYC], 110592054 [CYC], 110594255 [CYC]) activates CASP9.
* CASP9 activates CASP3.
* PRNP changes state to PRNP.
* PRNP changes state to PRNP.
* PRNP indirectly activates NOTCH1.
* PRNP activates CAV1/CAV2/CAV3.
* CAV1/CAV2/CAV3 activates FYN.
* FYN activates PIK3CB group (PIK3CB, PIK3CD, PIK3CA, PIK3R2, PIK3R1, 110575009 [PIK3R1_2_3]).
* PIK3CB group activates PRKCD.
* PRKCD activates the complex of CYBB + 110591514 [CYBA] + NCF1 + NCF2 + RAC1/RAC2/110572663 [RAC1] + NCF4.
* The complex of CYBB + 110591514 [CYBA] + NCF1 + NCF2 + RAC1/RAC2/110572663 [RAC1] + NCF4 activates MAPK1/MAPK3.
* The complex of CYBB + 110591514 [CYBA] + NCF1 + NCF2 + RAC1/RAC2/110572663 [RAC1] + NCF4 activates Hydrogen peroxide/Superoxide.
* MAPK1/MAPK3 activates CREB1 group (CREB1, ATF2, ATF4, CREB3L4, CREB3L1, CREB3, CREB3L2, CREB3L3, CREB5, ATF6B).
* CREB1 group induces expression of EGR1.
* EGR1 induces expression of CCL5.
* PRNP activates GSK3B and CSNK2A1/CSNK2A2/CSNK2B.
* CSNK2A1/CSNK2A2/CSNK2B inhibits KIF5B group (KIF5B, KIF5A, KIF5C, KLC1, KLC3, KLC2, KLC4) by phosphorylation.
* GSK3B inhibits KIF5B group by phosphorylation.

[Genes]
* SDHA (110577684): succinate dehydrogenase [ubiquinone] flavoprotein subunit, mitochondrial isoform X1 [K00234; EC 1.3.5.1]
* SDHB (110575148): succinate dehydrogenase [ubiquinone] iron-sulfur subunit, mitochondrial isoform X1 [K00235; EC 1.3.5.1]
* SDHC (110573521): succinate dehydrogenase cytochrome b560 subunit, mitochondrial isoform X1 [K00236]
* 110582689: succinate dehydrogenase (ubiquinone) cytochrome b560 subunit [K00236]
* SDHD (110586328): succinate dehydrogenase [ubiquinone] cytochrome b small subunit, mitochondrial isoform X1 [K00237]
* 110590331: ubiquinol-cytochrome c reductase iron-sulfur subunit [K00411; EC 7.1.1.8]
* 110578997: ubiquinol-cytochrome c reductase cytochrome c1 subunit [K00413]
* 110577574: ubiquinol-cytochrome c reductase core subunit 1 [K00414]
* 110577487: ubiquinol-cytochrome c reductase core subunit 2 [K00415]
* 110575016: ubiquinol-cytochrome c reductase subunit 6 [K00416]
* 110576985: ubiquinol-cytochrome c reductase subunit 7 [K00417]
* 110578709: ubiquinol-cytochrome c reductase subunit 7 [K00417]
* 110579043: ubiquinol-cytochrome c reductase subunit 7 [K00417]
* 110585923: ubiquinol-cytochrome c reductase subunit 7 [K00417]
* 110593661: ubiquinol-cytochrome c reductase subunit 7 [K00417]
* 110574791: ubiquinol-cytochrome c reductase subunit 8 [K00418]
* 110591028: ubiquinol-cytochrome c reductase subunit 8 [K00418]
* 110592411: ubiquinol-cytochrome c reductase subunit 9 [K00419]
* 110593793: ubiquinol-cytochrome c reductase subunit 10 [K00420]
* PIK3CB (110570825): phosphatidylinositol 4,5-bisphosphate 3-kinase catalytic subunit beta isoform [K00922; EC 2.7.1.153]
* PIK3CD (110575119): phosphatidylinositol 4,5-bisphosphate 3-kinase catalytic subunit delta isoform isoform X1 [K00922; EC 2.7.1.153]
* PIK3CA (110582352): phosphatidylinositol 4,5-bisphosphate 3-kinase catalytic subunit alpha isoform [K00922; EC 2.7.1.153]
* ATP5PB (110580551): ATP synthase F(0) complex subunit B1, mitochondrial [K02127]
* ATP5MC2 (110577448): ATP synthase F(0) complex subunit C2, mitochondrial isoform X2 [K02128]
* 110581177: F-type H+-transporting ATPase subunit c [K02128]
* 110582960: F-type H+-transporting ATPase subunit c [K02128]
* 110583089: F-type H+-transporting ATPase subunit c [K02128]
* ATP5MC3 (110591855): ATP synthase F(0) complex subunit C3, mitochondrial [K02128]
* 110592221: F-type H+-transporting ATPase subunit c [K02128]
* ATP5MC1 (110592852): ATP synthase F(0) complex subunit C1, mitochondrial [K02128]
* ATP5PF (110570123): ATP synthase-coupling factor 6, mitochondrial isoform X2 [K02131]
* 110572629: F-type H+-transporting ATPase subunit 6 [K02131]
* 110577120: F-type H+-transporting ATPase subunit 6 [K02131]
* 110579854: F-type H+-transporting ATPase subunit 6 [K02131]
* 110580212: F-type H+-transporting ATPase subunit 6 [K02131]
* 110587929: F-type H+-transporting ATPase subunit 6 [K02131]
* 110587937: F-type H+-transporting ATPase subunit 6 [K02131]
* 110589287: F-type H+-transporting ATPase subunit 6 [K02131]
* 110589650: F-type H+-transporting ATPase subunit 6 [K02131]
* ATP5F1A (110577084): ATP synthase subunit alpha, mitochondrial isoform X1 [K02132]
* ATP5F1B (110577765): ATP synthase subunit beta, mitochondrial [K02133; EC 7.1.2.2]
* ATP5F1D (110593995): ATP synthase subunit delta, mitochondrial [K02134]
* ATP5F1E (110569835): ATP synthase subunit epsilon, mitochondrial [K02135]
* 110573405: F-type H+-transporting ATPase subunit epsilon [K02135]
* 110578633: F-type H+-transporting ATPase subunit gamma [K02136]
* ATP5F1C (110586565): ATP synthase subunit gamma, mitochondrial isoform X1 [K02136]
* ATP5PO (110570015): ATP synthase subunit O, mitochondrial [K02137]
* 110572326: F-type H+-transporting ATPase subunit d [K02138]
* ATP5PD (110572615): ATP synthase subunit d, mitochondrial [K02138]
* 110589959: F-type H+-transporting ATPase subunit d [K02138]
* BAD (110575945): bcl2-associated agonist of cell death isoform X1 [K02158]
* BAX (110572854): apoptosis regulator BAX isoform X3 [K02159]
* CASP3 (110584089): caspase-3 isoform X1 [K02187; EC 3.4.22.56]
* 110575607: cytochrome c oxidase subunit 4 [K02263]
* 110579539: cytochrome c oxidase subunit 4 [K02263]
* 110586371: cytochrome c oxidase subunit 4 [K02263]
* 110589382: cytochrome c oxidase subunit 4 [K02263]
* 110594193: cytochrome c oxidase subunit 4 [K02263]
* 110583791: cytochrome c oxidase subunit 5a [K02264]
* 110574024: cytochrome c oxidase subunit 5b [K02265]
* 110590484: cytochrome c oxidase subunit 5b [K02265]
* 110578665: cytochrome c oxidase subunit 6a [K02266]
* 110580218: cytochrome c oxidase subunit 6a [K02266]
* 110585318: cytochrome c oxidase subunit 6a [K02266]
* 110585549: cytochrome c oxidase subunit 6a [K02266]
* 110585947: cytochrome c oxidase subunit 6a [K02266]
* 110589771: cytochrome c oxidase subunit 6a [K02266]
* 110592483: cytochrome c oxidase subunit 6a [K02266]
* 110573684: cytochrome c oxidase subunit 6b [K02267]
* 110583483: cytochrome c oxidase subunit 6b [K02267]
* 110590161: cytochrome c oxidase subunit 6b [K02267]
* 110591870: cytochrome c oxidase subunit 6b [K02267]
* 110585078: cytochrome c oxidase subunit 6c [K02268]
* 110593289: cytochrome c oxidase subunit 6c [K02268]
* 110583520: cytochrome c oxidase subunit 7a [K02270]
* COX7A2L (110587283): cytochrome c oxidase subunit 7a [K02270]
* 110590162: cytochrome c oxidase subunit 7a [K02270]
* 110592553: cytochrome c oxidase subunit 7a [K02270]
* 110578761: cytochrome c oxidase subunit 7b [K02271]
* 110590872: cytochrome c oxidase subunit 7b [K02271]
* 110578029: cytochrome c oxidase subunit 7c [K02272]
* 110584241: cytochrome c oxidase subunit 7c [K02272]
* 110589106: cytochrome c oxidase subunit 7c [K02272]
* 110575931: cytochrome c oxidase subunit 8 [K02273]
* 110576915: cytochrome c oxidase subunit 8 [K02273]
* 110589450: cytochrome c oxidase subunit 8 [K02273]
* 110590815: cytochrome c oxidase subunit 8 [K02273]
* NOTCH1 (110581307): neurogenic locus notch homolog protein 1 isoform X1 [K02599]
* PIK3R2 (110574558): phosphatidylinositol 3-kinase regulatory subunit beta isoform X1 [K02649]
* 110575009: phosphoinositide-3-kinase regulatory subunit alpha/beta/delta [K02649]
* PIK3R1 (110591287): phosphatidylinositol 3-kinase regulatory subunit alpha isoform X1 [K02649]
* 110574051: proteasome subunit alpha type-1-like [K02725; EC 3.4.25.1]
* PSMA1 (110576595): proteasome subunit alpha type-1 [K02725; EC 3.4.25.1]
* 110580904: proteasome subunit alpha type-1-like [K02725; EC 3.4.25.1]
* 110590740: proteasome subunit alpha type-1-like [K02725; EC 3.4.25.1]
* 110590831: proteasome subunit alpha type-1-like [K02725; EC 3.4.25.1]
* 123324042: proteasome subunit alpha type-1 [K02725; EC 3.4.25.1]
* 110585398: 20S proteasome subunit alpha 2 [K02726; EC 3.4.25.1]
* PSMA2 (110592688): 20S proteasome subunit alpha 2 [K02726; EC 3.4.25.1]
* PSMA3 (110590632): 20S proteasome subunit alpha 7 [K02727; EC 3.4.25.1]
* PSMA4 (110572348): 20S proteasome subunit alpha 3 [K02728; EC 3.4.25.1]
* PSMA5 (110580303): 20S proteasome subunit alpha 5 [K02729; EC 3.4.25.1]
* 110575558: LOW QUALITY PROTEIN: proteasome subunit alpha type-6-like [K02730; EC 3.4.25.1]
* 110586922: LOW QUALITY PROTEIN: proteasome subunit alpha type-6-like [K02730; EC 3.4.25.1]
* PSMA7 (110569875): 20S proteasome subunit alpha 4 [K02731; EC 3.4.25.1]
* PSMA8 (110577044): 20S proteasome subunit alpha 4 [K02731; EC 3.4.25.1]
* PSMB1 (110583659): 20S proteasome subunit beta 6 [K02732; EC 3.4.25.1]
* PSMB2 (110574884): 20S proteasome subunit beta 4 [K02734; EC 3.4.25.1]
* PSMB3 (110593265): 20S proteasome subunit beta 3 [K02735; EC 3.4.25.1]
* PSMB4 (110578511): 20S proteasome subunit beta 7 [K02736; EC 3.4.25.1]
* PSMB6 (110584614): 20S proteasome subunit beta 1 [K02738; EC 3.4.25.1]
* PSMB7 (110581343): 20S proteasome subunit beta 2 [K02739; EC 3.4.25.1]
* PSMD2 (110582721): 26S proteasome non-ATPase regulatory subunit 2 isoform X1 [K03028]
* PSMD4 (110578588): 26S proteasome non-ATPase regulatory subunit 4 isoform X1 [K03029]
* PSMD14 (110591941): 26S proteasome non-ATPase regulatory subunit 14 [K03030]
* PSMD8 (110590347): 26S proteasome non-ATPase regulatory subunit 8 [K03031]
* PSMD1 (110580709): 26S proteasome non-ATPase regulatory subunit 1 [K03032]
* PSMD3 (110593153): 26S proteasome non-ATPase regulatory subunit 3 [K03033]
* PSMD12 (110570406): 26S proteasome non-ATPase regulatory subunit 12 isoform X1 [K03035]
* PSMD11 (110593275): 26S proteasome non-ATPase regulatory subunit 11 isoform X1 [K03036]
* PSMD6 (110584781): 26S proteasome non-ATPase regulatory subunit 6 isoform X1 [K03037]
* 110589248: LOW QUALITY PROTEIN: 26S proteasome non-ATPase regulatory subunit 6-like [K03037]
* PSMD7 (110592293): 26S proteasome non-ATPase regulatory subunit 7 [K03038]
* PSMD13 (110582255): 26S proteasome non-ATPase regulatory subunit 13 [K03039]
* 110570779: LOW QUALITY PROTEIN: 26S proteasome regulatory subunit 7-like [K03061]
* PSMC2 (110580165): 26S proteasome regulatory subunit 7 [K03061]
* PSMC1 (110571657): 26S proteasome regulatory subunit 4 [K03062]
* 110583235: 26S proteasome regulatory subunit 4-like [K03062]
* PSMC4 (110590075): 26S proteasome regulatory subunit 6B isoform X1 [K03063]
* 110578730: LOW QUALITY PROTEIN: 26S proteasome regulatory subunit 10B-like [K03064]
* PSMC6 (110590601): 26S proteasome regulatory subunit 10B isoform X1 [K03064]
* PSMC3 (110575776): 26S proteasome regulatory subunit 6A isoform X1 [K03065]
* PSMC5 (110570464): 26S proteasome regulatory subunit 8 isoform X1 [K03066]
* GSK3B (110582720): glycogen synthase kinase-3 beta isoform X1 [K03083; EC 2.7.11.26]
* CSNK2A1 (110579431): casein kinase II subunit alpha isoform X1 [K03097; EC 2.7.11.1]
* CSNK2A2 (110594262): casein kinase II subunit alpha' [K03097; EC 2.7.11.1]
* CSNK2B (110586820): casein kinase II subunit beta [K03115]
* TNF (110586713): tumor necrosis factor [K03156]
* EIF2S1 (110571604): translation initiation factor 2 subunit 1 [K03237]
* 110574245: LOW QUALITY PROTEIN: heat shock cognate 71 kDa protein-like [K03283]
* HSPA8 (110586368): heat shock cognate 71 kDa protein isoform X1 [K03283]
* 110586650: LOW QUALITY PROTEIN: heat shock cognate 71 kDa protein-like [K03283]
* 110586849: heat shock 70 kDa protein 1 [K03283]
* 110586850: heat shock 70 kDa protein 1 [K03283]
* 110586857: heat shock 70 kDa protein 1-like [K03283]
* HSPA6 (110588176): LOW QUALITY PROTEIN: heat shock 70 kDa protein 6 [K03283]
* NDUFS1 (110591803): NADH-ubiquinone oxidoreductase 75 kDa subunit, mitochondrial isoform X1 [K03934; EC 7.1.1.2]
* NDUFS2 (110573390): NADH dehydrogenase [ubiquinone] iron-sulfur protein 2, mitochondrial isoform X1 [K03935; EC 7.1.1.2]
* NDUFS3 (110576300): NADH dehydrogenase [ubiquinone] iron-sulfur protein 3, mitochondrial [K03936; EC 7.1.1.2]
* 110570042: NADH dehydrogenase (ubiquinone) Fe-S protein 4 [K03937]
* 110580048: NADH dehydrogenase (ubiquinone) Fe-S protein 4 [K03937]
* NDUFS4 (110586598): NADH dehydrogenase [ubiquinone] iron-sulfur protein 4, mitochondrial [K03937]
* NDUFS5 (110574926): NADH dehydrogenase [ubiquinone] iron-sulfur protein 5 isoform X1 [K03938]
* 110586743: NADH dehydrogenase (ubiquinone) Fe-S protein 5 [K03938]
* 110591634: NADH dehydrogenase (ubiquinone) Fe-S protein 5 [K03938]
* NDUFS6 (110577698): NADH dehydrogenase [ubiquinone] iron-sulfur protein 6, mitochondrial [K03939]
* NDUFS7 (110593830): NADH dehydrogenase [ubiquinone] iron-sulfur protein 7, mitochondrial isoform X1 [K03940; EC 7.1.1.2]
* NDUFS8 (110576057): NADH dehydrogenase [ubiquinone] iron-sulfur protein 8, mitochondrial [K03941; EC 7.1.1.2]
* NDUFV1 (110576051): NADH dehydrogenase [ubiquinone] flavoprotein 1, mitochondrial isoform X1 [K03942; EC 7.1.1.2]
* NDUFV2 (110579816): NADH dehydrogenase [ubiquinone] flavoprotein 2, mitochondrial [K03943; EC 7.1.1.2]
* NDUFV3 (110571047): NADH dehydrogenase [ubiquinone] flavoprotein 3, mitochondrial isoform X1 [K03944]
* 110571899: NADH dehydrogenase (ubiquinone) 1 alpha subcomplex subunit 1 [K03945]
* 110572549: NADH dehydrogenase (ubiquinone) 1 alpha subcomplex subunit 1 [K03945]
* NDUFA1 (110576912): NADH dehydrogenase [ubiquinone] 1 alpha subcomplex subunit 1 [K03945]
* 110582412: NADH dehydrogenase (ubiquinone) 1 alpha subcomplex subunit 1 [K03945]
* 110584754: NADH dehydrogenase (ubiquinone) 1 alpha subcomplex subunit 1 [K03945]
* 110592684: NADH dehydrogenase (ubiquinone) 1 alpha subcomplex subunit 1 [K03945]
* NDUFA2 (110591153): NADH dehydrogenase [ubiquinone] 1 alpha subcomplex subunit 2 [K03946]
* 110591967: NADH dehydrogenase (ubiquinone) 1 alpha subcomplex subunit 2 [K03946]
* 110570654: NADH dehydrogenase (ubiquinone) 1 alpha subcomplex subunit 3 [K03947]
* NDUFA3 (110573770): NADH dehydrogenase [ubiquinone] 1 alpha subcomplex subunit 3 [K03947]
* 110579713: NADH dehydrogenase (ubiquinone) 1 alpha subcomplex subunit 3 [K03947]
* 110582963: NADH dehydrogenase (ubiquinone) 1 alpha subcomplex subunit 3 [K03947]
* 110586292: NADH dehydrogenase (ubiquinone) 1 alpha subcomplex subunit 3 [K03947]
* 110593497: NADH dehydrogenase (ubiquinone) 1 alpha subcomplex subunit 3 [K03947]
* 110575375: NADH dehydrogenase (ubiquinone) 1 alpha subcomplex subunit 4 [K03948]
* 110577241: NADH dehydrogenase (ubiquinone) 1 alpha subcomplex subunit 4 [K03948]
* COXFA4L2 (110577843): NADH dehydrogenase [ubiquinone] 1 alpha subcomplex subunit 4-like 2 [K03948]
* COXFA4 (110579997): cytochrome c oxidase subunit NDUFA4 [K03948]
* 110581310: NADH dehydrogenase (ubiquinone) 1 alpha subcomplex subunit 4 [K03948]
* 110581959: NADH dehydrogenase (ubiquinone) 1 alpha subcomplex subunit 4 [K03948]
* 110582576: NADH dehydrogenase (ubiquinone) 1 alpha subcomplex subunit 4 [K03948]
* 110586505: NADH dehydrogenase (ubiquinone) 1 alpha subcomplex subunit 4 [K03948]
* 110588141: NADH dehydrogenase (ubiquinone) 1 alpha subcomplex subunit 4 [K03948]
* 110589627: NADH dehydrogenase (ubiquinone) 1 alpha subcomplex subunit 4 [K03948]
* 110583500: NADH dehydrogenase (ubiquinone) 1 alpha subcomplex subunit 5 [K03949]
* NDUFA5 (110588918): NADH dehydrogenase [ubiquinone] 1 alpha subcomplex subunit 5 isoform X1 [K03949]
* 110591111: NADH dehydrogenase (ubiquinone) 1 alpha subcomplex subunit 5 [K03949]
* NDUFA6 (110578245): NADH dehydrogenase [ubiquinone] 1 alpha subcomplex subunit 6 [K03950]
* NDUFA7 (110593707): NADH dehydrogenase [ubiquinone] 1 alpha subcomplex subunit 7 isoform X2 [K03951]
* NDUFA8 (110581447): NADH dehydrogenase [ubiquinone] 1 alpha subcomplex subunit 8 [K03952]
* 110584080: NADH dehydrogenase (ubiquinone) 1 alpha subcomplex subunit 8 [K03952]
* 110590930: NADH dehydrogenase (ubiquinone) 1 alpha subcomplex subunit 8 [K03952]
* NDUFA9 (110580751): NADH dehydrogenase [ubiquinone] 1 alpha subcomplex subunit 9, mitochondrial [K03953]
* NDUFA10 (110570906): NADH dehydrogenase [ubiquinone] 1 alpha subcomplex subunit 10, mitochondrial [K03954]
* NDUFAB1 (110577521): acyl carrier protein, mitochondrial [K03955]
* NDUFA11 (110593925): NADH dehydrogenase [ubiquinone] 1 alpha subcomplex subunit 11 [K03956]
* NDUFB1 (110571749): NADH dehydrogenase [ubiquinone] 1 beta subcomplex subunit 1 [K03957]
* 123323387: NADH dehydrogenase (ubiquinone) 1 beta subcomplex subunit 1 [K03957]
* 123323596: NADH dehydrogenase (ubiquinone) 1 beta subcomplex subunit 1 [K03957]
* 123324034: NADH dehydrogenase (ubiquinone) 1 beta subcomplex subunit 1 [K03957]
* 123324583: NADH dehydrogenase (ubiquinone) 1 beta subcomplex subunit 1 [K03957]
* 123324840: NADH dehydrogenase (ubiquinone) 1 beta subcomplex subunit 1 [K03957]
* 123325710: NADH dehydrogenase (ubiquinone) 1 beta subcomplex subunit 1 [K03957]
* NDUFB2 (110582840): NADH dehydrogenase [ubiquinone] 1 beta subcomplex subunit 2, mitochondrial [K03958]
* NDUFB3 (110591923): NADH dehydrogenase [ubiquinone] 1 beta subcomplex subunit 3 [K03959]
* NDUFB4 (110582519): NADH dehydrogenase [ubiquinone] 1 beta subcomplex subunit 4 [K03960]
* 110592724: NADH dehydrogenase (ubiquinone) 1 beta subcomplex subunit 4 [K03960]
* NDUFB5 (110582472): NADH dehydrogenase [ubiquinone] 1 beta subcomplex subunit 5, mitochondrial isoform X1 [K03961]
* NDUFB6 (110581859): NADH dehydrogenase [ubiquinone] 1 beta subcomplex subunit 6 isoform X1 [K03962]
* NDUFB7 (110593783): NADH dehydrogenase [ubiquinone] 1 beta subcomplex subunit 7 [K03963]
* NDUFB8 (110589289): NADH dehydrogenase [ubiquinone] 1 beta subcomplex subunit 8, mitochondrial isoform X1 [K03964]
* NDUFB9 (110579240): NADH dehydrogenase [ubiquinone] 1 beta subcomplex subunit 9 isoform X1 [K03965]
* 110584316: NADH dehydrogenase (ubiquinone) 1 beta subcomplex subunit 9 [K03965]
* 110587978: NADH dehydrogenase (ubiquinone) 1 beta subcomplex subunit 10 [K03966]
* 123323649: NADH dehydrogenase (ubiquinone) 1 beta subcomplex subunit 10 [K03966]
* 110570505: NADH dehydrogenase (ubiquinone) 1 subunit C1 [K03967]
* NDUFC1 (110571228): NADH dehydrogenase [ubiquinone] 1 subunit C1, mitochondrial [K03967]
* 110572508: NADH dehydrogenase (ubiquinone) 1 subunit C1 [K03967]
* 110589489: NADH dehydrogenase (ubiquinone) 1 subunit C1 [K03967]
* NDUFC2 (110593480): NADH dehydrogenase [ubiquinone] 1 subunit C2 isoform X1 [K03968]
* C1QA (110574743): complement C1q subcomponent subunit A [K03986]
* C1QB (123324554): complement C1q subcomponent subunit B [K03987]
* C1QC (110575379): complement C1q subcomponent subunit C [K03988]
* C5 (110581340): complement C5 [K03994]
* C6 (110586301): complement component 6 [K03995]
* C7 (110586291): complement component 7 [K03996]
* C8A (110575077): complement component 8 subunit alpha [K03997]
* C8B (110575078): complement component 8 subunit beta [K03998]
* C8G (110581226): complement component 8 subunit gamma [K03999]
* C9 (110586191): complement component 9 [K04000]
* PRKACB (110580659): cAMP-dependent protein kinase catalytic subunit beta [K04345; EC 2.7.11.11]
* PRKACA (110594123): cAMP-dependent protein kinase catalytic subunit alpha isoform X1 [K04345; EC 2.7.11.11]
* PPP3CA (110572137): serine/threonine-protein phosphatase 2B catalytic subunit alpha isoform isoform X1 [K04348; EC 3.1.3.16]
* PPP3CC (110588665): serine/threonine-protein phosphatase 2B catalytic subunit gamma isoform isoform X1 [K04348; EC 3.1.3.16]
* PPP3CB (110589703): serine/threonine-protein phosphatase 2B catalytic subunit beta isoform isoform X1 [K04348; EC 3.1.3.16]
* MAPK1 (110578336): mitogen-activated protein kinase 1 isoform X1 [K04371; EC 2.7.11.24]
* MAPK3 (110589825): mitogen-activated protein kinase 3 [K04371; EC 2.7.11.24]
* ATF4 (110578169): cyclic AMP-dependent transcription factor ATF-4 [K04374]
* IL1A (110587162): interleukin-1 alpha isoform X1 [K04383]
* RAC1 (110571993): ras-related C3 botulinum toxin substrate 1 isoform X1 [K04392]
* 110572663: LOW QUALITY PROTEIN: ras-related C3 botulinum toxin substrate 1-like [K04392]
* CASP9 (110574689): caspase-9 isoform X2 [K04399; EC 3.4.22.62]
* MAPK9 (110580283): LOW QUALITY PROTEIN: mitogen-activated protein kinase 9 [K04440; EC 2.7.11.24]
* MAPK8 (110589690): mitogen-activated protein kinase 8 isoform X1 [K04440; EC 2.7.11.24]
* MAPK10 (110591392): mitogen-activated protein kinase 10 isoform X1 [K04440; EC 2.7.11.24]
* MAPK13 (110575614): mitogen-activated protein kinase 13 isoform X1 [K04441; EC 2.7.11.24]
* MAPK14 (110575674): mitogen-activated protein kinase 14 isoform X1 [K04441; EC 2.7.11.24]
* MAPK12 (110578302): mitogen-activated protein kinase 12 isoform X1 [K04441; EC 2.7.11.24]
* MAPK11 (110578303): mitogen-activated protein kinase 11 isoform X1 [K04441; EC 2.7.11.24]
* ATF2 (110592390): cyclic AMP-dependent transcription factor ATF-2 isoform X1 [K04450]
* DDIT3 (110577775): DNA damage-inducible transcript 3 protein [K04452]
* IL1B (110587160): interleukin-1 beta [K04519]
* SOD1 (110570116): superoxide dismutase [Cu-Zn] isoform X2 [K04565; EC 1.15.1.1]
* 110586231: caspase 12 [K04741; EC 3.4.22.-]
* CACNA1B (110581302): voltage-dependent N-type calcium channel subunit alpha-1B [K04849]
* CACNA1C (110581023): voltage-dependent L-type calcium channel subunit alpha-1C isoform X1 [K04850]
* CACNA1D (110584803): voltage-dependent L-type calcium channel subunit alpha-1D isoform X1 [K04851]
* CACNA1F (110570742): voltage-dependent L-type calcium channel subunit alpha-1F isoform X1 [K04853]
* CACNA1S (110573862): voltage-dependent L-type calcium channel subunit alpha-1S [K04857]
* ITPR1 (110584934): inositol 1,4,5-trisphosphate receptor type 1 isoform X1 [K04958]
* ITPR2 (110580957): inositol 1,4,5-trisphosphate receptor type 2 [K04959]
* ITPR3 (110575641): inositol 1,4,5-trisphosphate receptor type 3 isoform X1 [K04960]
* RYR1 (110590208): ryanodine receptor 1 [K04961]
* RYR2 (110585996): ryanodine receptor 2 [K04962]
* RYR3 (110585262): ryanodine receptor 3 [K04963]
* GRIN1 (110581308): glutamate receptor ionotropic, NMDA 1 [K05208]
* GRIN2A (110587916): glutamate receptor ionotropic, NMDA 2A [K05209]
* GRIN2B (110580897): glutamate receptor ionotropic, NMDA 2B [K05210]
* GRIN2C (110572538): glutamate receptor ionotropic, NMDA 2C isoform X1 [K05211]
* GRIN2D (110572698): glutamate receptor ionotropic, NMDA 2D [K05212]
* GRIN3A (110581496): glutamate receptor ionotropic, NMDA 3A [K05213]
* GRIN3B (110594096): glutamate receptor ionotropic, NMDA 3B [K05214]
* IL6 (110580018): interleukin-6 isoform X1 [K05405]
* PRNP (110579492): major prion protein [K05634]
* LAMC1 (110574201): laminin subunit gamma-1 [K05635]
* FYN (110583670): tyrosine-protein kinase Fyn isoform X1 [K05703; EC 2.7.10.2]
* VDAC1 (110591289): voltage-dependent anion-selective channel protein 1 isoform X1 [K05862]
* 110594300: LOW QUALITY PROTEIN: voltage-dependent anion-selective channel protein 1-like [K05862]
* SLC25A6 (110570194): ADP/ATP translocase 3 [K05863]
* SLC25A31 (110573020): ADP/ATP translocase 4 [K05863]
* SLC25A5 (110576274): ADP/ATP translocase 2 [K05863]
* 110584101: LOW QUALITY PROTEIN: ADP/ATP translocase 2-like [K05863]
* SLC25A4 (110584198): ADP/ATP translocase 1 [K05863]
* 110592115: ADP/ATP translocase 2-like [K05863]
* CREB1 (110592296): cyclic AMP-responsive element-binding protein 1 isoform X2 [K05870]
* PRKCD (110584785): protein kinase C delta type [K06068; EC 2.7.11.13]
* PPP3R2 (110581497): calcineurin subunit B type 2 [K06268]
* PPP3R1 (110588763): calcineurin subunit B type 1 [K06268]
* CAV1 (110588982): caveolin-1 isoform X1 [K06278]
* NCAM2 (110571137): neural cell adhesion molecule 2 [K06491]
* NCAM1 (110586370): neural cell adhesion molecule 1 isoform X1 [K06491]
* ADRM1 (110569906): proteasomal ubiquitin receptor ADRM1 isoform X1 [K06691]
* PSMD9 (110588242): 26S proteasome regulatory subunit N4 [K06693]
* 110574076: tubulin alpha-8 chain [K07374]
* 110577330: tubulin alpha-1C chain-like [K07374]
* 110578348: tubulin alpha-3 chain [K07374]
* 110578349: tubulin alpha-3 chain [K07374]
* 110579927: tubulin alpha-1C chain-like [K07374]
* TUBA8 (110580824): tubulin alpha-8 chain isoform X1 [K07374]
* TUBAL3 (110586468): tubulin alpha chain-like 3 [K07374]
* TUBA1C (110593525): tubulin alpha-1C chain [K07374]
* 110593537: LOW QUALITY PROTEIN: tubulin alpha-1B chain-like [K07374]
* 110593538: tubulin alpha-1A chain [K07374]
* 110593609: tubulin alpha-1A chain [K07374]
* TUBB1 (110569836): tubulin beta-1 chain [K07375]
* TUBB6 (110574342): tubulin beta-6 chain isoform X1 [K07375]
* TUBB4B (110581241): tubulin beta-4B chain isoform X1 [K07375]
* TUBB (110586671): tubulin beta chain isoform X1 [K07375]
* TUBB2A (110586794): tubulin beta-2A chain isoform X2 [K07375]
* 110586834: tubulin beta-2B chain isoform X1 [K07375]
* 110593715: tubulin beta-3 chain [K07375]
* TUBB4A (110593870): tubulin beta-4A chain isoform X1 [K07375]
* RAC2 (110578113): ras-related C3 botulinum toxin substrate 2 [K07860]
* 110591514: cytochrome b-245, alpha polypeptide [K08009]
* NCF2 (110574118): neutrophil cytosol factor 2 isoform X1 [K08010]
* NCF1 (110589761): neutrophil cytosol factor 1 isoform X1 [K08011]
* NCF4 (110578106): neutrophil cytosol factor 4 [K08012]
* 110575385: cytochrome c [K08738]
* 110579961: cytochrome c [K08738]
* 110592054: cytochrome c [K08738]
* 110594255: cytochrome c [K08738]
* EIF2AK3 (110587178): eukaryotic translation initiation factor 2-alpha kinase 3 [K08860; EC 2.7.11.1]
* CREB5 (110580150): cyclic AMP-responsive element-binding protein 5 [K09047]
* CREB3L4 (110573501): cyclic AMP-responsive element-binding protein 3-like protein 4 [K09048]
* CREB3L1 (110575757): cyclic AMP-responsive element-binding protein 3-like protein 1 [K09048]
* CREB3 (110581463): cyclic AMP-responsive element-binding protein 3 isoform X2 [K09048]
* CREB3L2 (110582887): cyclic AMP-responsive element-binding protein 3-like protein 2 [K09048]
* CREB3L3 (110593955): cyclic AMP-responsive element-binding protein 3-like protein 3 [K09048]
* ATF6B (110586851): LOW QUALITY PROTEIN: cyclic AMP-dependent transcription factor ATF-6 beta [K09049]
* EGR1 (110590908): early growth response protein 1 [K09203]
* HSPA5 (110581833): endoplasmic reticulum chaperone BiP isoform X1 [K09490; EC 5.6.1.10]
* STIP1 (110575934): stress-induced-phosphoprotein 1 [K09553]
* PPIF (110589180): peptidyl-prolyl cis-trans isomerase F, mitochondrial isoform X1 [K09565; EC 5.2.1.8]
* KIF5B (110577243): kinesin-1 heavy chain [K10396; EC 5.6.1.3]
* KIF5A (110577850): kinesin heavy chain isoform X2 [K10396; EC 5.6.1.3]
* KIF5C (110592037): kinesin heavy chain [K10396; EC 5.6.1.3]
* KLC1 (110571689): kinesin light chain 1 isoform X1 [K10407]
* KLC3 (110572915): kinesin light chain 3 isoform X1 [K10407]
* KLC2 (110576002): kinesin light chain 2 isoform X1 [K10407]
* KLC4 (110581963): kinesin light chain 4 isoform X1 [K10407]
* SEM1 (110580054): 26S proteasome complex subunit SEM1 [K10881]
* 110583668: 26S proteasome complex subunit SEM1 [K10881]
* NDUFB11 (110571484): NADH dehydrogenase [ubiquinone] 1 beta subcomplex subunit 11, mitochondrial [K11351]
* NDUFA12 (110578015): NADH dehydrogenase [ubiquinone] 1 alpha subcomplex subunit 12 [K11352]
* 110586873: NADH dehydrogenase (ubiquinone) 1 alpha subcomplex subunit 12 [K11352]
* NDUFA13 (110574391): NADH dehydrogenase [ubiquinone] 1 alpha subcomplex subunit 13 [K11353]
* CCL5 (110593073): C-C motif chemokine 5 [K12499]
* CAV2 (110588903): caveolin-2 isoform X1 [K12958]
* CAV3 (110584860): caveolin-3 [K12959]
* 110577984: LOW QUALITY PROTEIN: voltage-dependent anion-selective channel protein 2-like [K15040]
* VDAC2 (110589660): voltage-dependent anion-selective channel protein 2 [K15040]
* VDAC3 (110573114): voltage-dependent anion-selective channel protein 3 isoform X2 [K15041]
* MCU (110589404): calcium uniporter protein, mitochondrial [K20858]
* CYBB (110573186): NADPH oxidase 2 [K21421; EC 1.-.-.-]

The pathway described above: Prion disease - Neomonachus schauinslandi (Hawaiian monk seal)
KEGG pathway nsu05020
Class: Human Diseases > Neurodegenerative disease

Prion diseases, also termed transmissible spongiform encephalopathies (TSEs), are a group of fatal neurodegenerative diseases that affect humans and a number of other animal species. The etiology of these diseases is thought to be associated with the conversion of a normal protein, PrPC, into an infectious, pathogenic form, PrPSc. The conversion is induced by prion infections (for example, variant Creutzfeldt-Jakob disease (vCJD), iatrogenic CJD, Kuru), mutations (familial CJD, Gerstmann-Straussler-Scheinker syndrome, fatal familial insomnia (FFI)) or unknown factors (sporadic CJD (sCJD)), and is thought to occur after PrPC has reached the plasma membrane or is re-internalized for degradation. The PrPSc form shows greater protease resistance than PrPC and accumulates in affected individuals, often in the form of extracellular plaques. Pathways that may lead to neuronal death comprise oxidative stress, regulated activation of complement, ubiquitin-proteasome and endosomal-lysosomal systems, synaptic alterations and dendritic atrophy, corticosteroid response, and endoplasmic reticulum stress. In addition, the conformational transition could lead to the lost of a beneficial activity of the natively folded protein, PrPC.
